L-tryptophan biosynthesis in Paucilactobacillus nenjiangensis

Class: Amino-acid biosynthesis. Proteins placed by automatic annotation (unreviewed entries).

Sub-pathway: L-tryptophan from chorismate
Step 2 of 5: anthranilate phosphoribosyltransferase (EC 2.4.2.18). Genes: trpD (F0161_01595, A0A5P1X3B2)
  N-(5-phospho-beta-D-ribosyl)anthranilate + diphosphate = 5-phospho-alpha-D-ribose 1-diphosphate + anthranilate [RHEA:11768]
Step 3 of 5: phosphoribosylanthranilate isomerase (EC 5.3.1.24). Genes: trpF (F0161_01605, A0A5P1X1Z5)
  N-(5-phospho-beta-D-ribosyl)anthranilate = 1-(2-carboxyphenylamino)-1-deoxy-D-ribulose 5-phosphate [RHEA:21540]
Step 4 of 5: indole-3-glycerol-phosphate synthase (EC 4.1.1.48). Genes: trpC (F0161_01600, A0A5P1X2X8)
  1-(2-carboxyphenylamino)-1-deoxy-D-ribulose 5-phosphate + H(+) = (1S,2R)-1-C-(indol-3-yl)glycerol 3-phosphate + CO2 + H2O [RHEA:23476]
Step 5 of 5: tryptophan synthase (EC 4.2.1.20). Genes: trpB (F0161_01610, A0A5P1WYF7), trpA (F0161_01615, A0A5P1X2K1)
  (1S,2R)-1-C-(indol-3-yl)glycerol 3-phosphate + L-serine = D-glyceraldehyde 3-phosphate + L-tryptophan + H2O [RHEA:10532]
